Regulon: TRIUR3_29978 targets
Species: Triticum urartu
Database: PlantRegMap
Method: promoter scan with the factor's binding motif, no further support

Genes with the motif in their promoter (641):
EPlTURG00000000025, EPlTURG00000000031, EPlTURG00000000037, EPlTURG00000000047, EPlTURG00000000107, EPlTURG00000000130, EPlTURG00000000300, EPlTURG00000000336, EPlTURG00000000349, EPlTURG00000000368, EPlTURG00000000396, EPlTURG00000000495, EPlTURG00000000507, EPlTURG00000000746, EPlTURG00000000837, EPlTURG00000000850, EPlTURG00000000924, EPlTURG00000000971, EPlTURG00000001142, EPlTURG00000001151, EPlTURG00000001196, EPlTURG00000001468, EPlTURG00000001474, EPlTURG00000001478, EPlTURG00000001506,
EPlTURG00000001576, EPlTURG00000001581, EPlTURG00000002006, EPlTURG00000002209, EPlTURG00000002261, EPlTURG00000002286, EPlTURG00000002360, EPlTURG00000002485, EPlTURG00000010043, EPlTURG00000010047, EPlTURG00000010053, TRIUR3_00057, TRIUR3_00069, TRIUR3_00083, TRIUR3_00164, TRIUR3_00204, TRIUR3_00327, TRIUR3_00377, TRIUR3_00420, TRIUR3_00429, TRIUR3_00448, TRIUR3_00453, TRIUR3_00460, TRIUR3_00490, TRIUR3_00603,
TRIUR3_00620, TRIUR3_00624, TRIUR3_00647, TRIUR3_00651, TRIUR3_00666, TRIUR3_00688, TRIUR3_00692, TRIUR3_00803, TRIUR3_00879, TRIUR3_00881, TRIUR3_00920, TRIUR3_01031, TRIUR3_01141, TRIUR3_01151, TRIUR3_01195, TRIUR3_01221, TRIUR3_01420, TRIUR3_01548, TRIUR3_01603, TRIUR3_01717, TRIUR3_01730, TRIUR3_01884, TRIUR3_01958, TRIUR3_01967, TRIUR3_02004,
TRIUR3_02078, TRIUR3_02198, TRIUR3_02273, TRIUR3_02294, TRIUR3_02316, TRIUR3_02330, TRIUR3_02414, TRIUR3_02424, TRIUR3_02441, TRIUR3_02578, TRIUR3_02589, TRIUR3_02627, TRIUR3_02679, TRIUR3_02706, TRIUR3_02733, TRIUR3_02739, TRIUR3_02910, TRIUR3_02925, TRIUR3_03084, TRIUR3_03198, TRIUR3_03262, TRIUR3_03358, TRIUR3_03362, TRIUR3_03384, TRIUR3_03431,
TRIUR3_03438, TRIUR3_03472, TRIUR3_03502, TRIUR3_03532, TRIUR3_03549, TRIUR3_03635, TRIUR3_03659, TRIUR3_03722, TRIUR3_03852, TRIUR3_03923, TRIUR3_04044, TRIUR3_04052, TRIUR3_04087, TRIUR3_04100, TRIUR3_04105, TRIUR3_04121, TRIUR3_04126, TRIUR3_04194, TRIUR3_04368, TRIUR3_04739, TRIUR3_04821, TRIUR3_04924, TRIUR3_04925, TRIUR3_04927, TRIUR3_04930,
TRIUR3_04971, TRIUR3_04972, TRIUR3_04984, TRIUR3_04987, TRIUR3_05120, TRIUR3_05196, TRIUR3_05202, TRIUR3_05307, TRIUR3_05326, TRIUR3_05356, TRIUR3_05357, TRIUR3_05385, TRIUR3_05442, TRIUR3_05461, TRIUR3_05468, TRIUR3_05562, TRIUR3_05612, TRIUR3_05646, TRIUR3_05712, TRIUR3_05714, TRIUR3_05820, TRIUR3_05932, TRIUR3_06072, TRIUR3_06163, TRIUR3_06207,
TRIUR3_06242, TRIUR3_06398, TRIUR3_06534, TRIUR3_06544, TRIUR3_06565, TRIUR3_06585, TRIUR3_06586, TRIUR3_06594, TRIUR3_06645, TRIUR3_06667, TRIUR3_06769, TRIUR3_06800, TRIUR3_06917, TRIUR3_06965, TRIUR3_06968, TRIUR3_07034, TRIUR3_07154, TRIUR3_07304, TRIUR3_07369, TRIUR3_07459, TRIUR3_07479, TRIUR3_07531, TRIUR3_07730, TRIUR3_07748, TRIUR3_07790,
TRIUR3_07846, TRIUR3_07921, TRIUR3_07961, TRIUR3_07998, TRIUR3_08081, TRIUR3_08182, TRIUR3_08184, TRIUR3_08234, TRIUR3_08243, TRIUR3_08267, TRIUR3_08315, TRIUR3_08388, TRIUR3_08451, TRIUR3_08474, TRIUR3_08475, TRIUR3_08489, TRIUR3_08500, TRIUR3_08516, TRIUR3_08634, TRIUR3_08692, TRIUR3_08693, TRIUR3_08752, TRIUR3_08847, TRIUR3_08850, TRIUR3_08910,
TRIUR3_09026, TRIUR3_09040, TRIUR3_09093, TRIUR3_09143, TRIUR3_09150, TRIUR3_09151, TRIUR3_09160, TRIUR3_09201, TRIUR3_09309, TRIUR3_09391, TRIUR3_09449, TRIUR3_09477, TRIUR3_09605, TRIUR3_09622, TRIUR3_09787, TRIUR3_09803, TRIUR3_09864, TRIUR3_09885, TRIUR3_10019, TRIUR3_10068, TRIUR3_10100, TRIUR3_10278, TRIUR3_10304, TRIUR3_10340, TRIUR3_10409,
TRIUR3_10420, TRIUR3_10446, TRIUR3_10579, TRIUR3_10623, TRIUR3_10782, TRIUR3_10948, TRIUR3_10970, TRIUR3_10984, TRIUR3_11037, TRIUR3_11178, TRIUR3_11271, TRIUR3_11342, TRIUR3_11370, TRIUR3_11428, TRIUR3_11456, TRIUR3_11535, TRIUR3_11616, TRIUR3_11617, TRIUR3_11660, TRIUR3_11735, TRIUR3_11746, TRIUR3_11975, TRIUR3_12066, TRIUR3_12083, TRIUR3_12129,
TRIUR3_12133, TRIUR3_12340, TRIUR3_12344, TRIUR3_12403, TRIUR3_12453, TRIUR3_12478, TRIUR3_12550, TRIUR3_12674, TRIUR3_12789, TRIUR3_12814, TRIUR3_12847, TRIUR3_12875, TRIUR3_12909, TRIUR3_13036, TRIUR3_13233, TRIUR3_13244, TRIUR3_13259, TRIUR3_13264, TRIUR3_13450, TRIUR3_13466, TRIUR3_13467, TRIUR3_13524, TRIUR3_13740, TRIUR3_13891, TRIUR3_13932,
TRIUR3_13942, TRIUR3_13984, TRIUR3_14051, TRIUR3_14095, TRIUR3_14097, TRIUR3_14103, TRIUR3_14231, TRIUR3_14232, TRIUR3_14283, TRIUR3_14398, TRIUR3_14423, TRIUR3_14470, TRIUR3_14561, TRIUR3_14574, TRIUR3_14602, TRIUR3_14613, TRIUR3_14667, TRIUR3_14736, TRIUR3_14798, TRIUR3_14842, TRIUR3_14928, TRIUR3_14939, TRIUR3_15040, TRIUR3_15045, TRIUR3_15055,
TRIUR3_15098, TRIUR3_15109, TRIUR3_15152, TRIUR3_15204, TRIUR3_15220, TRIUR3_15232, TRIUR3_15263, TRIUR3_15386, TRIUR3_15392, TRIUR3_15552, TRIUR3_15589, TRIUR3_15601, TRIUR3_15688, TRIUR3_15690, TRIUR3_15708, TRIUR3_15717, TRIUR3_15764, TRIUR3_15800, TRIUR3_15807, TRIUR3_15816, TRIUR3_15850, TRIUR3_15867, TRIUR3_15893, TRIUR3_16013, TRIUR3_16043,
TRIUR3_16045, TRIUR3_16090, TRIUR3_16102, TRIUR3_16163, TRIUR3_16167, TRIUR3_16350, TRIUR3_16474, TRIUR3_16499, TRIUR3_16524, TRIUR3_16544, TRIUR3_16646, TRIUR3_16729, TRIUR3_16734, TRIUR3_16765, TRIUR3_16823, TRIUR3_16934, TRIUR3_17028, TRIUR3_17044, TRIUR3_17072, TRIUR3_17073, TRIUR3_17122, TRIUR3_17174, TRIUR3_17238, TRIUR3_17341, TRIUR3_17439,
TRIUR3_17440, TRIUR3_17452, TRIUR3_17501, TRIUR3_17518, TRIUR3_17550, TRIUR3_17555, TRIUR3_17594, TRIUR3_17595, TRIUR3_17636, TRIUR3_17746, TRIUR3_17785, TRIUR3_17908, TRIUR3_18002, TRIUR3_18066, TRIUR3_18159, TRIUR3_18194, TRIUR3_18329, TRIUR3_18450, TRIUR3_18483, TRIUR3_18485, TRIUR3_18535, TRIUR3_18571, TRIUR3_18572, TRIUR3_18732, TRIUR3_18767,
TRIUR3_18868, TRIUR3_18943, TRIUR3_19006, TRIUR3_19070, TRIUR3_19124, TRIUR3_19163, TRIUR3_19165, TRIUR3_19175, TRIUR3_19177, TRIUR3_19326, TRIUR3_19356, TRIUR3_19377, TRIUR3_19426, TRIUR3_19445, TRIUR3_19501, TRIUR3_19534, TRIUR3_19551, TRIUR3_19637, TRIUR3_19659, TRIUR3_19789, TRIUR3_19793, TRIUR3_19801, TRIUR3_19811, TRIUR3_19960, TRIUR3_20042,
TRIUR3_20093, TRIUR3_20133, TRIUR3_20141, TRIUR3_20292, TRIUR3_20514, TRIUR3_20524, TRIUR3_20535, TRIUR3_20637, TRIUR3_20644, TRIUR3_20657, TRIUR3_20675, TRIUR3_20705, TRIUR3_20795, TRIUR3_20816, TRIUR3_20830, TRIUR3_20922, TRIUR3_20967, TRIUR3_20986, TRIUR3_21083, TRIUR3_21141, TRIUR3_21277, TRIUR3_21332, TRIUR3_21383, TRIUR3_21618, TRIUR3_21676,
TRIUR3_21685, TRIUR3_21686, TRIUR3_21847, TRIUR3_21939, TRIUR3_21943, TRIUR3_22017, TRIUR3_22035, TRIUR3_22098, TRIUR3_22216, TRIUR3_22250, TRIUR3_22294, TRIUR3_22304, TRIUR3_22459, TRIUR3_22461, TRIUR3_22463, TRIUR3_22472, TRIUR3_22560, TRIUR3_22601, TRIUR3_22654, TRIUR3_22716, TRIUR3_22723, TRIUR3_22755, TRIUR3_22862, TRIUR3_22867, TRIUR3_22915,
TRIUR3_22946, TRIUR3_22962, TRIUR3_22989, TRIUR3_23121, TRIUR3_23235, TRIUR3_23271, TRIUR3_23390, TRIUR3_23411, TRIUR3_23418, TRIUR3_23438, TRIUR3_23509, TRIUR3_23544, TRIUR3_23545, TRIUR3_23686, TRIUR3_23704, TRIUR3_23846, TRIUR3_23877, TRIUR3_23898, TRIUR3_23961, TRIUR3_23987, TRIUR3_24202, TRIUR3_24237, TRIUR3_24273, TRIUR3_24319, TRIUR3_24386,
TRIUR3_24601, TRIUR3_24698, TRIUR3_24732, TRIUR3_24979, TRIUR3_25020, TRIUR3_25063, TRIUR3_25066, TRIUR3_25114, TRIUR3_25118, TRIUR3_25143, TRIUR3_25187, TRIUR3_25190, TRIUR3_25237, TRIUR3_25261, TRIUR3_25312, TRIUR3_25490, TRIUR3_25522, TRIUR3_25526, TRIUR3_25618, TRIUR3_25851, TRIUR3_25858, TRIUR3_25859, TRIUR3_25899, TRIUR3_25972, TRIUR3_26211,
TRIUR3_26225, TRIUR3_26274, TRIUR3_26352, TRIUR3_26380, TRIUR3_26555, TRIUR3_26592, TRIUR3_26601, TRIUR3_26614, TRIUR3_26748, TRIUR3_26788, TRIUR3_26796, TRIUR3_27046, TRIUR3_27137, TRIUR3_27157, TRIUR3_27218, TRIUR3_27309, TRIUR3_27381, TRIUR3_27434, TRIUR3_27465, TRIUR3_27480, TRIUR3_27567, TRIUR3_27576, TRIUR3_27587, TRIUR3_27591, TRIUR3_27630,
TRIUR3_27708, TRIUR3_27794, TRIUR3_27832, TRIUR3_27944, TRIUR3_27975, TRIUR3_28013, TRIUR3_28185, TRIUR3_28232, TRIUR3_28387, TRIUR3_28429, TRIUR3_28450, TRIUR3_28459, TRIUR3_28500, TRIUR3_28562, TRIUR3_28569, TRIUR3_28664, TRIUR3_28710, TRIUR3_28857, TRIUR3_28906, TRIUR3_28928, TRIUR3_28980, TRIUR3_29111, TRIUR3_29250, TRIUR3_29270, TRIUR3_29282,
TRIUR3_29298, TRIUR3_29323, TRIUR3_29355, TRIUR3_29382, TRIUR3_29392, TRIUR3_29417, TRIUR3_29471, TRIUR3_29534, TRIUR3_29713, TRIUR3_30074, TRIUR3_30124, TRIUR3_30189, TRIUR3_30332, TRIUR3_30356, TRIUR3_30438, TRIUR3_30590, TRIUR3_30785, TRIUR3_30820, TRIUR3_30826, TRIUR3_30921, TRIUR3_30962, TRIUR3_31009, TRIUR3_31012, TRIUR3_31045, TRIUR3_31051,
TRIUR3_31101, TRIUR3_31192, TRIUR3_31237, TRIUR3_31239, TRIUR3_31258, TRIUR3_31259, TRIUR3_31297, TRIUR3_31444, TRIUR3_31448, TRIUR3_31528, TRIUR3_31667, TRIUR3_31668, TRIUR3_31683, TRIUR3_31695, TRIUR3_31710, TRIUR3_32008, TRIUR3_32096, TRIUR3_32243, TRIUR3_32346, TRIUR3_32368, TRIUR3_32476, TRIUR3_32521, TRIUR3_32608, TRIUR3_32627, TRIUR3_32652,
TRIUR3_32721, TRIUR3_32795, TRIUR3_32942, TRIUR3_32989, TRIUR3_33173, TRIUR3_33298, TRIUR3_33338, TRIUR3_33392, TRIUR3_33397, TRIUR3_33456, TRIUR3_33502, TRIUR3_33837, TRIUR3_33859, TRIUR3_33873, TRIUR3_33955, TRIUR3_33958, TRIUR3_34034, TRIUR3_34072, TRIUR3_34101, TRIUR3_34170, TRIUR3_34232, TRIUR3_34236, TRIUR3_34248, TRIUR3_34281, TRIUR3_34291,
TRIUR3_34354, TRIUR3_34383, TRIUR3_34386, TRIUR3_34390, TRIUR3_34422, TRIUR3_34486, TRIUR3_34510, TRIUR3_34529, TRIUR3_34768, TRIUR3_34861, TRIUR3_35082, TRIUR3_35110, TRIUR3_35127, TRIUR3_35247, TRIUR3_35268, TRIUR3_35438
